Glycerol degradation via glycerol kinase pathway in Klebsiella indica

Class: Polyol metabolism. Proteins placed by automatic annotation (unreviewed entries).

Sub-pathway: sn-glycerol 3-phosphate from glycerol
Step 1 of 1: glycerol kinase (EC 2.7.1.30). Genes: glpK (FE839_11675, A0A5R9LHN1)
  glycerol + ATP = sn-glycerol 3-phosphate + ADP + H(+) [RHEA:21644]

Sub-pathway: glycerone phosphate from sn-glycerol 3-phosphate (anaerobic route)
Step 1 of 1: glycerol-3-phosphate dehydrogenase (EC 1.1.5.3). Genes: glpA (FE839_13575, A0A5R9LGN6), glpB (FE839_13580, A0A5R9LH04)
  a quinone + sn-glycerol 3-phosphate = dihydroxyacetone phosphate + a quinol [RHEA:18977]
